Organism: Dirofilaria repens. Proteins placed by automatic annotation (unreviewed entries).

Sub-pathway: D-glyceraldehyde 3-phosphate and glycerone phosphate from D-glucose
Step 4 of 4: fructose-bisphosphate aldolase (EC 4.1.2.13). Genes: A0A6B9XQE8
  beta-D-fructose 1,6-bisphosphate = D-glyceraldehyde 3-phosphate + dihydroxyacetone phosphate [RHEA:14729]

Pathway: glycolysis (carbohydrate degradation) in Dirofilaria repens.
